AGORA2 Streptococcus downei F0415: Tetrahydrobiopterin metabolism
Organism: Streptococcus downei F0415
3 reactions and 2 genes.

1. 6, 7-Dihydropteridine Reductase, EC 1.5.1.34
   6,7-dihydrobiopterin + H+ + NADH → NAD+ + 5,6,7,8-tetrahydrobiopterin  (cytosol)
   Genes: Streptococcus_downei_F0415__.RAST.CDS.2109
   MetaNetX MNXR97436

2. GTP Cyclohydrolase I, EC 3.5.4.16
   GTP + H2O → 7,8-dihydroneopterin 3-triphosphate(4-) + Formate + H+  (cytosol)
   Genes: Streptococcus_downei_F0415__.RAST.CDS.1354
   Rhea 17476; KEGG R00424; MetaNetX MNXR100453

3. NADPH:6, 7-Dihydropteridine Oxidoreductase Ec:1.5.1.34
   6,7-dihydrobiopterin + H+ + NADPH → NADP+ + 5,6,7,8-tetrahydrobiopterin  (cytosol)
   Genes: Streptococcus_downei_F0415__.RAST.CDS.2109
   MetaNetX MNXR105334